Organism: Shewanella fodinae. Proteins placed by automatic annotation (unreviewed entries).

Sub-pathway: IMP from hypoxanthine
Step 1 of 1: hypoxanthine phosphoribosyltransferase (EC 2.4.2.8). Genes: EDC91_12443 (A0A4R2F6B2)
  IMP + diphosphate = hypoxanthine + 5-phospho-alpha-D-ribose 1-diphosphate [RHEA:17973]
  GMP + diphosphate = guanine + 5-phospho-alpha-D-ribose 1-diphosphate [RHEA:25424]

Sub-pathway: IMP from inosine
Step 1 of 1: inosine kinase (EC 2.7.1.73). Genes: gsk (EDC91_10985, A0A4R2FB64)
  guanosine + ATP = GMP + ADP + H(+) [RHEA:27710]
  inosine + ATP = IMP + ADP + H(+) [RHEA:21140]

Pathway: IMP biosynthesis via salvage pathway (purine metabolism) in Shewanella fodinae.
